Organism: Spirodela polyrhiza
Source: MapMan bin assignment (PLAZA 5.0)

UPS2-Mdm35 phospholipid complex (1):
Spipo12G0034300

MapMan bin: Lipid metabolism > glycerolipid biosynthesis > phosphatidylethanolamine > mitochondrial phosphatidylserine decarboxylation pathway > phosphatidylserine-transfer-dependent route
Identifier: 5.2.4.3.1
Parent bin: Lipid metabolism > glycerolipid biosynthesis > phosphatidylethanolamine > mitochondrial phosphatidylserine decarboxylation pathway
Child terms with annotated genes: Lipid metabolism > glycerolipid biosynthesis > phosphatidylethanolamine > mitochondrial phosphatidylserine decarboxylation pathway > phosphatidylserine-transfer-dependent route > UPS2-Mdm35 phospholipid transfer complex (1)
